Nitrate reduction (assimilation) in Methylococcus geothermalis

Class: Nitrogen metabolism. Proteins placed by automatic annotation (unreviewed entries).

Other members. Genes: GNH96_15255 (A0A858QBT7)
